AMP biosynthesis via salvage pathway in Thiothrix nivea DSM 5205

Class: Purine metabolism. Proteins placed by automatic annotation (unreviewed entries).

Sub-pathway: AMP from ADP
Step 1 of 1: adenylate kinase (EC 2.7.4.3). Genes: adk (Thini_2820, A0A656HFX6)
  AMP + ATP = 2 ADP [RHEA:12973]
